# Coenzyme metabolism > iron-sulfur cluster assembly machinery > cytosolic CIA system > transfer phase

Organism: Brassica napus
Source: MapMan bin assignment (PLAZA 5.0)

Coenzyme metabolism > iron-sulfur cluster assembly machinery > cytosolic CIA system > transfer phase > assembly factor (CIA1) (4):
A09p55390, A08p05150, C03p32520, C08p38320

Coenzyme metabolism > iron-sulfur cluster assembly machinery > cytosolic CIA system > transfer phase > carrier protein (CIA2/AE7) (14):
- A01p42320
- A02p14860
- A05p39600
- A05p39610
- A07p32060
- A07p34720
- A09p43950
- C02p24310
- C04p21120
- C05p58630
- C06p20980
- C06p37740
- C06p41690
- C08p26050

Coenzyme metabolism > iron-sulfur cluster assembly machinery > cytosolic CIA system > transfer phase > assembly factor (MMS19) (3):
A02p37220, A06p15140, C02p56250

Coenzyme metabolism > iron-sulfur cluster assembly machinery > cytosolic CIA system > transfer phase > assembly factor (NAR1) (2):
A01p21160, C01p26430

Identifier: 7.11.3.2
Parent bin: Coenzyme metabolism > iron-sulfur cluster assembly machinery > cytosolic CIA system
Child terms with annotated genes: Coenzyme metabolism > iron-sulfur cluster assembly machinery > cytosolic CIA system > transfer phase > assembly factor (CIA1) (4); Coenzyme metabolism > iron-sulfur cluster assembly machinery > cytosolic CIA system > transfer phase > carrier protein (CIA2/AE7) (14); Coenzyme metabolism > iron-sulfur cluster assembly machinery > cytosolic CIA system > transfer phase > assembly factor (MMS19) (3); Coenzyme metabolism > iron-sulfur cluster assembly machinery > cytosolic CIA system > transfer phase > assembly factor (NAR1) (2)
